Organism: Aquiflexum balticum DSM 16537. Proteins placed by automatic annotation (unreviewed entries).

Sub-pathway: (R)-pantoate from 3-methyl-2-oxobutanoate
Step 1 of 2: 3-methyl-2-oxobutanoate hydroxymethyltransferase (EC 2.1.2.11). Genes: panB (SAMN00777080_1577, A0A1W2H3F2)
  (6R)-5,10-methylene-5,6,7,8-tetrahydrofolate + 3-methyl-2-oxobutanoate + H2O = 2-dehydropantoate + (6S)-5,6,7,8-tetrahydrofolate [RHEA:11824]

Sub-pathway: beta-alanine from L-aspartate
Step 1 of 1: aspartate 1-decarboxylase (EC 4.1.1.11). Genes: panD (SAMN00777080_1471, A0A1W2H2P6)
  L-aspartate + H(+) = beta-alanine + CO2 [RHEA:19497]

Sub-pathway: (R)-pantothenate from (R)-pantoate and beta-alanine
Step 1 of 1: pantoate--beta-alanine ligase (AMP-forming) (EC 6.3.2.1). Genes: panC (SAMN00777080_1470, A0A1W2H1Z0)
  (R)-pantoate + beta-alanine + ATP = (R)-pantothenate + AMP + diphosphate + H(+) [RHEA:10912]

Pathway: (R)-pantothenate biosynthesis (cofactor biosynthesis) in Aquiflexum balticum DSM 16537.
